Organism: Pseudomonas reidholzensis. Proteins placed by automatic annotation (unreviewed entries).

Member: GDP-mannose 6-dehydrogenase (EC 1.1.1.132). Genes: algD (CCOS865_00999, A0A383RNW4)
  GDP-alpha-D-mannose + 2 NAD(+) + H2O = GDP-alpha-D-mannuronate + 2 NADH + 3 H(+) [RHEA:21728]
Member: mannuronan 5-epimerase (EC 5.1.3.37). Genes: algG (CCOS865_00994, A0A383RPE0), quiC (CCOS865_03824, A0A383RWU6)
  [(1->4)-beta-D-mannuronosyl](n) = [alginate](n) [RHEA:45572]
Other members. Genes: algF (CCOS865_00989, A0A383RNV4), algI (CCOS865_00991, A0A383RP01), algI (CCOS865_00773, A0A383RPH7), algX (CCOS865_00993, A0A383RQ30), algJ (CCOS865_00990, A0A383RQN2)

Pathway: alginate biosynthesis (glycan biosynthesis) in Pseudomonas reidholzensis.
